Iron-sulfur cluster biosynthesis in Vibrio ziniensis

Class: Cofactor biosynthesis. Proteins placed by automatic annotation (unreviewed entries).

Member: cysteine desulfurase (EC 2.8.1.7). Genes: iscS (G5S32_03290, A0A6G7CG98)
  (sulfur carrier)-H + L-cysteine = (sulfur carrier)-SH + L-alanine [RHEA:43892]
